Pathway: Fatty acid degradation - Chiloscyllium punctatum (brownbanded bambooshark)
KEGG pathway cpun00071
Organism: Chiloscyllium punctatum (brownbanded bambooshark) (Eukaryotes > Animals > other Vertebrates > Cartilaginous fishes)
Projected from a reference pathway through KEGG orthologs, so not all of it need apply to this organism.
Class: Metabolism > Lipid metabolism

beta-Oxidation (module M00087, complete in this genome):
(1) Palmitoyl-CoA => trans-Hexadec-2-enoyl-CoA. Palmitoyl-CoA + FAD <=> trans-Hexadec-2-enoyl-CoA + FADH2 (R01279, EC 1.3.3.6, 1.3.8.7). Catalysed by acyl-CoA oxidase: acox1 (140463823), acox3 (140479552); acyl-CoA dehydrogenase: acadm (140480152).
(2) trans-Hexadec-2-enoyl-CoA <=> (S)-3-Hydroxyhexadecanoyl-CoA. (S)-3-Hydroxyhexadecanoyl-CoA <=> trans-Hexadec-2-enoyl-CoA + H2O (R04738, EC 4.2.1.17). Catalysed by enoyl-CoA hydratase: echs1 (140484655); enoyl-CoA hydratase / long-chain 3-hydroxyacyl-CoA dehydrogenase: 140467200.
(3) (S)-3-Hydroxyhexadecanoyl-CoA <=> 3-Oxopalmitoyl-CoA. (S)-3-Hydroxyhexadecanoyl-CoA + NAD+ <=> 3-Oxopalmitoyl-CoA + NADH + H+ (R04737, EC 1.1.1.211, 1.1.1.35). Catalysed by 3-hydroxyacyl-CoA dehydrogenase: hadh (140485609); enoyl-CoA hydratase / long-chain 3-hydroxyacyl-CoA dehydrogenase: 140467200.
(4) 3-Oxopalmitoyl-CoA <=> Tetradecanoyl-CoA + Acetyl-CoA. Tetradecanoyl-CoA + Acetyl-CoA <=> CoA + 3-Oxopalmitoyl-CoA (R03991, EC 2.3.1.16). Catalysed by acetyl-CoA acyltransferase 2: acaa2 (140479990); acetyl-CoA acyltransferase: hadhb (140467202); acetyl-CoA acyltransferase 1: acaa1 (140480858).
(5) Tetradecanoyl-CoA => trans-Tetradec-2-enoyl-CoA. Tetradecanoyl-CoA + FAD <=> trans-Tetradec-2-enoyl-CoA + FADH2 (R03990, EC 1.3.3.6, 1.3.8.7). Catalysed by acyl-CoA oxidase: acox1, acox3; acyl-CoA dehydrogenase: acadm.
(6) trans-Tetradec-2-enoyl-CoA <=> (S)-3-Hydroxytetradecanoyl-CoA. (S)-3-Hydroxytetradecanoyl-CoA <=> trans-Tetradec-2-enoyl-CoA + H2O (R04740, EC 4.2.1.17). Catalysed by enoyl-CoA hydratase: echs1; enoyl-CoA hydratase / long-chain 3-hydroxyacyl-CoA dehydrogenase: 140467200.
(7) (S)-3-Hydroxytetradecanoyl-CoA <=> 3-Oxotetradecanoyl-CoA. (S)-3-Hydroxytetradecanoyl-CoA + NAD+ <=> 3-Oxotetradecanoyl-CoA + NADH (R04739, EC 1.1.1.211, 1.1.1.35). Catalysed by 3-hydroxyacyl-CoA dehydrogenase: hadh; enoyl-CoA hydratase / long-chain 3-hydroxyacyl-CoA dehydrogenase: 140467200.
(8) 3-Oxotetradecanoyl-CoA <=> Lauroyl-CoA + Acetyl-CoA. Lauroyl-CoA + Acetyl-CoA <=> CoA + 3-Oxotetradecanoyl-CoA (R03858, EC 2.3.1.16). Catalysed by acetyl-CoA acyltransferase 2: acaa2; acetyl-CoA acyltransferase: hadhb; acetyl-CoA acyltransferase 1: acaa1.
(9) Lauroyl-CoA => 2-trans-Dodecenoyl-CoA. Lauroyl-CoA + FAD <=> 2-trans-Dodecenoyl-CoA + FADH2 (R03857, EC 1.3.3.6, 1.3.8.7). Catalysed by acyl-CoA oxidase: acox1, acox3; acyl-CoA dehydrogenase: acadm.
(10) 2-trans-Dodecenoyl-CoA <=> (S)-3-Hydroxydodecanoyl-CoA. (S)-3-Hydroxydodecanoyl-CoA <=> 2-trans-Dodecenoyl-CoA + H2O (R04170, EC 4.2.1.17). Catalysed by enoyl-CoA hydratase: echs1; enoyl-CoA hydratase / long-chain 3-hydroxyacyl-CoA dehydrogenase: 140467200.
(11) (S)-3-Hydroxydodecanoyl-CoA <=> 3-Oxododecanoyl-CoA. (S)-3-Hydroxydodecanoyl-CoA + NAD+ <=> 3-Oxododecanoyl-CoA + NADH + H+ (R04741, EC 1.1.1.211, 1.1.1.35). Catalysed by 3-hydroxyacyl-CoA dehydrogenase: hadh; enoyl-CoA hydratase / long-chain 3-hydroxyacyl-CoA dehydrogenase: 140467200.
(12) 3-Oxododecanoyl-CoA <=> Decanoyl-CoA + Acetyl-CoA. Decanoyl-CoA + Acetyl-CoA <=> CoA + 3-Oxododecanoyl-CoA (R04742, EC 2.3.1.16). Catalysed by acetyl-CoA acyltransferase 2: acaa2; acetyl-CoA acyltransferase: hadhb; acetyl-CoA acyltransferase 1: acaa1.
(13) Decanoyl-CoA => trans-Dec-2-enoyl-CoA. Decanoyl-CoA + FAD <=> trans-Dec-2-enoyl-CoA + FADH2 (R04754, EC 1.3.3.6, 1.3.8.7). Catalysed by acyl-CoA oxidase: acox1, acox3; acyl-CoA dehydrogenase: acadm.
(14) trans-Dec-2-enoyl-CoA <=> (S)-Hydroxydecanoyl-CoA. (S)-Hydroxydecanoyl-CoA <=> trans-Dec-2-enoyl-CoA + H2O (R04744, EC 4.2.1.17). Catalysed by enoyl-CoA hydratase: echs1; enoyl-CoA hydratase / long-chain 3-hydroxyacyl-CoA dehydrogenase: 140467200.
(15) (S)-Hydroxydecanoyl-CoA <=> 3-Oxodecanoyl-CoA. (S)-Hydroxydecanoyl-CoA + NAD+ <=> 3-Oxodecanoyl-CoA + NADH + H+ (R04743, EC 1.1.1.211, 1.1.1.35). Catalysed by 3-hydroxyacyl-CoA dehydrogenase: hadh; enoyl-CoA hydratase / long-chain 3-hydroxyacyl-CoA dehydrogenase: 140467200.
(16) 3-Oxodecanoyl-CoA <=> Octanoyl-CoA + Acetyl-CoA. Octanoyl-CoA + Acetyl-CoA <=> CoA + 3-Oxodecanoyl-CoA (R03778, EC 2.3.1.16). Catalysed by acetyl-CoA acyltransferase 2: acaa2; acetyl-CoA acyltransferase: hadhb; acetyl-CoA acyltransferase 1: acaa1.
(17) Octanoyl-CoA => trans-Oct-2-enoyl-CoA. Octanoyl-CoA + FAD <=> trans-Oct-2-enoyl-CoA + FADH2 (R03777, EC 1.3.3.6, 1.3.8.7). Catalysed by acyl-CoA oxidase: acox1, acox3; acyl-CoA dehydrogenase: acadm.
(18) trans-Oct-2-enoyl-CoA <=> (S)-3-Hydroxyoctanoyl-CoA. (S)-3-Hydroxyoctanoyl-CoA <=> trans-Oct-2-enoyl-CoA + H2O (R04746, EC 4.2.1.17). Catalysed by enoyl-CoA hydratase: echs1; enoyl-CoA hydratase / long-chain 3-hydroxyacyl-CoA dehydrogenase: 140467200.
(19) (S)-3-Hydroxyoctanoyl-CoA <=> 3-Oxooctanoyl-CoA. (S)-3-Hydroxyoctanoyl-CoA + NAD+ <=> 3-Oxooctanoyl-CoA + NADH + H+ (R04745, EC 1.1.1.211, 1.1.1.35). Catalysed by 3-hydroxyacyl-CoA dehydrogenase: hadh; enoyl-CoA hydratase / long-chain 3-hydroxyacyl-CoA dehydrogenase: 140467200.
(20) 3-Oxooctanoyl-CoA <=> Hexanoyl-CoA + Acetyl-CoA. Hexanoyl-CoA + Acetyl-CoA <=> CoA + 3-Oxooctanoyl-CoA (R04747, EC 2.3.1.16). Catalysed by acetyl-CoA acyltransferase 2: acaa2; acetyl-CoA acyltransferase: hadhb; acetyl-CoA acyltransferase 1: acaa1.
(21) Hexanoyl-CoA => trans-Hex-2-enoyl-CoA. Hexanoyl-CoA + FAD <=> trans-Hex-2-enoyl-CoA + FADH2 (R04751, EC 1.3.3.6, 1.3.8.1, 1.3.8.5, 1.3.8.7). Catalysed by acyl-CoA oxidase: acox1, acox3; butyryl-CoA dehydrogenase: acads (140487878); acyl-CoA dehydrogenase: acadm; short-chain 2-methylacyl-CoA dehydrogenase: acadsb (140463487).
(22) trans-Hex-2-enoyl-CoA <=> (S)-Hydroxyhexanoyl-CoA. (S)-Hydroxyhexanoyl-CoA <=> trans-Hex-2-enoyl-CoA + H2O (R04749, EC 4.2.1.17). Catalysed by enoyl-CoA hydratase: echs1; enoyl-CoA hydratase / long-chain 3-hydroxyacyl-CoA dehydrogenase: 140467200.
(23) (S)-Hydroxyhexanoyl-CoA <=> 3-Oxohexanoyl-CoA. (S)-Hydroxyhexanoyl-CoA + NAD+ <=> 3-Oxohexanoyl-CoA + NADH + H+ (R04748, EC 1.1.1.211, 1.1.1.35). Catalysed by 3-hydroxyacyl-CoA dehydrogenase: hadh; enoyl-CoA hydratase / long-chain 3-hydroxyacyl-CoA dehydrogenase: 140467200.
(24) 3-Oxohexanoyl-CoA <=> Butanoyl-CoA + Acetyl-CoA. Acetyl-CoA + Butanoyl-CoA <=> CoA + 3-Oxohexanoyl-CoA (R01177, EC 2.3.1.16, 2.3.1.9). Catalysed by acetyl-CoA C-acetyltransferase: acat1 (140481377), acat2 (140483127); acetyl-CoA acyltransferase 2: acaa2; acetyl-CoA acyltransferase: hadhb; acetyl-CoA acyltransferase 1: acaa1.
(25) Butanoyl-CoA => Crotonoyl-CoA. Butanoyl-CoA + FAD <=> FADH2 + Crotonoyl-CoA (R01175, EC 1.3.3.6, 1.3.8.1, 1.3.8.7). Catalysed by acyl-CoA oxidase: acox1, acox3; butyryl-CoA dehydrogenase: acads; acyl-CoA dehydrogenase: acadm; short-chain 2-methylacyl-CoA dehydrogenase: acadsb.
(26) Crotonoyl-CoA <=> (S)-3-Hydroxybutanoyl-CoA. (S)-3-Hydroxybutanoyl-CoA <=> Crotonoyl-CoA + H2O (R03026, EC 4.2.1.17). Catalysed by enoyl-CoA hydratase: echs1; enoyl-CoA hydratase / long-chain 3-hydroxyacyl-CoA dehydrogenase: 140467200.
(27) (S)-3-Hydroxybutanoyl-CoA <=> Acetoacetyl-CoA. (S)-3-Hydroxybutanoyl-CoA + NAD+ <=> Acetoacetyl-CoA + NADH + H+ (R01975, EC 1.1.1.35). Catalysed by 3-hydroxyacyl-CoA dehydrogenase: hadh.
(28) Acetoacetyl-CoA <=> Acetyl-CoA. 2 Acetyl-CoA <=> CoA + Acetoacetyl-CoA (R00238, EC 2.3.1.16, 2.3.1.9). Catalysed by acetyl-CoA C-acetyltransferase: acat1, acat2; acetyl-CoA acyltransferase 2: acaa2; acetyl-CoA acyltransferase: hadhb; acetyl-CoA acyltransferase 1: acaa1.

Further reactions:
  Hexadecanoic acid <=> Palmitoyl-CoA. ATP + Hexadecanoic acid + CoA <=> AMP + Palmitoyl-CoA + Diphosphate (R01280, EC 6.2.1.3). Catalysed by long-chain-fatty-acid---CoA ligase: 140495872; long-chain-fatty-acid---CoA ligase: 140478761, acsbg2 (140494626).
  L-Palmitoylcarnitine => Palmitoyl-CoA. Palmitoyl-CoA + L-Carnitine <=> CoA + L-Palmitoylcarnitine (R01923, EC 2.3.1.21). Catalysed by carnitine O-palmitoyltransferase 2: cpt2 (140479860).
  Glutaryl-CoA => Crotonoyl-CoA. Glutaryl-CoA + FAD <=> FADH2 + Crotonoyl-CoA + CO2 (R02487, EC 1.3.8.6). Catalysed by glutaryl-CoA dehydrogenase: gcdhb (140468067).
  Primary alcohol <=> Aldehyde. Primary alcohol + NAD+ <=> Aldehyde + NADH + H+ (R00623, EC 1.1.1.1). Catalysed by S-(hydroxymethyl)glutathione dehydrogenase / alcohol dehydrogenase: 140485573.
  Aldehyde <=> Fatty acid. Aldehyde + NAD+ + H2O <=> Fatty acid + NADH + H+ (R00631, EC 1.2.1.3). Catalysed by aldehyde dehydrogenase (NAD+): aldh16a1 (140489339), 140491575; aldehyde dehydrogenase family 9 member A1: aldh9a1a.1 (140479653); aldehyde dehydrogenase family 7 member A1: aldh7a1 (140486076).
  Fatty acid => omega-Hydroxy fatty acid. Fatty acid + Oxygen + [Reduced NADPH---hemoprotein reductase] <=> omega-Hydroxy fatty acid + [Oxidized NADPH---hemoprotein reductase] + H2O (R01348, EC 1.14.14.80). Catalysed by long-chain fatty acid omega-monooxygenase: 140492015.

Modules complete in this genome:
  beta-Oxidation, acyl-CoA synthesis (M00086)
  beta-Oxidation (M00087)
